Methylglyoxal degradation in Trichoderma virens Gv29-8

Class: Secondary metabolite metabolism. Proteins placed by automatic annotation (unreviewed entries).

Sub-pathway: (R)-lactate from methylglyoxal
Step 1 of 2: lactoylglutathione lyase (EC 4.4.1.5). Genes: TRIVIDRAFT_53581 (G9MU63), TRIVIDRAFT_82911 (G9N6R7)
  (R)-S-lactoylglutathione = methylglyoxal + glutathione [RHEA:19069]
Step 2 of 2: hydroxyacylglutathione hydrolase (EC 3.1.2.6). Genes: TRIVIDRAFT_197216 (G9ME71)
  an S-(2-hydroxyacyl)glutathione + H2O = a 2-hydroxy carboxylate + glutathione + H(+) [RHEA:21864]
